Hyaluronan biosynthesis in Cyclopterus lumpus

Class: Glycan biosynthesis. Proteins placed by automatic annotation (unreviewed entries).

Member: hyaluronan synthase (EC 2.4.1.212). Genes: has2 (A0A8C3G6W6)
  [hyaluronan](n) + UDP-N-acetyl-alpha-D-glucosamine = N-acetyl-beta-D-glucosaminyl-(1->4)-[hyaluronan](n) + UDP + H(+) [RHEA:20465]
  N-acetyl-beta-D-glucosaminyl-(1->4)-[hyaluronan](n) + UDP-alpha-D-glucuronate = [hyaluronan](n+1) + UDP + H(+) [RHEA:12528]
